Organism: Erigeron canadensis
Source: MapMan bin assignment (PLAZA 5.0)

Genes assigned to this bin (3):
- ECA233G3765
- ECA240G2112
- ECA246G0449

MapMan bin: Cell wall organisation > cutin and suberin > cutin polyester biosynthesis > lysophospholipase (BDG)
Identifier: 21.9.5.1
Parent bin: Cell wall organisation > cutin and suberin > cutin polyester biosynthesis
